One subsystem of EMBL GEMs Geminicoccus roseus DSM 18922, a genome-scale metabolic model of Geminicoccus roseus DSM 18922: 3 reactions and 3 genes.
The model file names no subsystems; reactions are grouped by the subsystem or pathway that their identifiers have in BiGG, VMH, KEGG or MetaCyc, so a group may be only a fragment of its pathway.

reaction | equation | compartment | EC | gene rule | PMID
Adenylate kinase (Inorganic triphosphate) | AMP + Inorganic triphosphate ⇌ ADP + Diphosphate | cytosol | 2.7.4.3 | WP_084507030.1 | -
CTP synthase  NH3 | ATP + Ammonium + UTP → ADP + CTP + 2 H+ + Phosphate | cytosol | 6.3.4.2 | WP_027136061.1 | -
5-Methylcytosine aminohydrolase | H+ + H2O + 5-Methylcytosine ⇌ Ammonium + Thymine | cytosol | 3.5.4.1 | WP_027133941.1 | -

Genes: WP_084507030.1, WP_027136061.1, WP_027133941.1

Subsystem: Nucleotide Metabolism